Metabolic network seed_Opt99287_1 of Salmonella typhimurium (strain LT2 / SGSC1412 / ATCC 700720): one group of reactions.

- Nitrite reductase (NAD(P)H) (rxn00569): nitrite + 3 NADPH + 5 H(+) => 3 NADP(+) + NH4(+) + 2 H2O [cytoplasm]. Genes: peg.3354 and peg.3355
- NIRBD-RXN.c (rxn00568): nitrite + 3 NADH + 5 H(+) => 3 NAD(+) + NH4(+) + 2 H2O [cytoplasm]. Genes: peg.3354 and peg.3355
- ammonia:ferricytochrome-c oxidoreductase (rxn03978): nitrite + 6 Cytochrome c2 <=> NH4(+) + 6 Cytochrome c3 + 2 H2O [cytoplasm]. Genes: peg.4115
- inosine-5'-phosphate:NADP+ oxidoreductase (aminating) (rxn00837): GMP + NADPH + 2 H(+) => IMP + NADP(+) + NH4(+) [cytoplasm]. Genes: peg.139

Group: Oxidoreductases: acting on other nitrogenous compounds as donors (EC 1.7)
